# RNA biosynthesis > transcriptional regulation > transcription factor (OFP)

Organism: Zea mays
Source: MapMan bin assignment (PLAZA 5.0)

Genes assigned to this bin (42):
LOC100279468, LOC100280487, LOC100281885, LOC100277907, LOC100194400, LOC107546774, Zm00001eb161010, LOC100285514, Zm00001eb081540, LOC100280543, Zm00001eb378010, LOC103636451, LOC103651061, LOC103654380, Zm00001eb292970, LOC100285465, LOC100285003, OFP4, LOC100274098, LOC100280525, LOC100284532, LOC103637459, LOC103636549, LOC100286126, LOC103642210,
LOC103651236, LOC100286179, LOC100383186, LOC100282022, LOC103647058, LOC100274967, LOC100216587, LOC100280102, LOC103631741, LOC103628926, LOC103647057, LOC100285077, LOC103649351, LOC103640776, Zm00001eb423480, LOC100286030, LOC103632393

Identifier: 15.5.35
Parent bin: RNA biosynthesis > transcriptional regulation
